Pathway: Oxidative phosphorylation - Alistipes ihumii
KEGG pathway aiu00190
Organism: Alistipes ihumii (Prokaryotes > Bacteria > Bacteroidota > Alistipes)
Genes are placed on KEGG's reference pathway by orthology. The organism may not use every step.
Class: Metabolism > Energy metabolism

Reactions:
Succinate + Quinone => Fumarate + Hydroquinone. Quinone + Succinate <=> Hydroquinone + Fumarate (R02164, EC 1.3.5.1). Catalysed by succinate dehydrogenase flavoprotein subunit: NQ491_08240; succinate dehydrogenase iron-sulfur subunit: NQ491_08245; succinate dehydrogenase cytochrome b subunit: NQ491_08235.
Ubiquinone + NADH + H+ => Ubiquinol + NAD+. Ubiquinone + NADH + H+ + 4 H+ <=> Ubiquinol + NAD+ + 4 H+ (R11945, EC 7.1.1.2). Catalysed by NADH-quinone oxidoreductase subunit A: NQ491_10535; NADH-quinone oxidoreductase subunit B: NQ491_10540; NADH-quinone oxidoreductase subunit H: nuoH (NQ491_10550); NADH-quinone oxidoreductase subunit I: NQ491_10555; NADH-quinone oxidoreductase subunit J: NQ491_10560; NADH-quinone oxidoreductase subunit K: nuoK (NQ491_10565); NADH-quinone oxidoreductase subunit L: nuoL (NQ491_10570); NADH-quinone oxidoreductase subunit M: NQ491_10575; NADH-quinone oxidoreductase subunit N: NQ491_10580; NADH-quinone oxidoreductase subunit C/D: NQ491_10545.

Other genes on the map:
NQ491_01635: NAD(P)/FAD-dependent oxidoreductase [K03885; EC 1.6.5.9]
NQ491_00245: cytochrome ubiquinol oxidase subunit I [K00425; EC 7.1.1.7]
NQ491_00240: cytochrome d ubiquinol oxidase subunit II [K00426; EC 7.1.1.7]
atpA (NQ491_06325): F0F1 ATP synthase subunit alpha [K02111; EC 7.1.2.2, 7.2.2.1]
atpD (NQ491_06360): F0F1 ATP synthase subunit beta [K02112; EC 7.1.2.2, 7.2.2.1]
NQ491_06320: F0F1 ATP synthase subunit gamma [K02115]
NQ491_06330: F0F1 ATP synthase subunit delta [K02113]
atpC (NQ491_06355): ATP synthase F1 subunit epsilon [K02114]
atpB (NQ491_06345): F0F1 ATP synthase subunit A [K02108]
atpF (NQ491_06335): F0F1 ATP synthase subunit B [K02109]
atpE (NQ491_06340): ATP synthase F0 subunit C [K02110]
NQ491_03440: RNA degradosome polyphosphate kinase [K00937; EC 2.7.4.1]

Modules complete in this genome:
F-type ATPase, prokaryotes and chloroplasts (M00157)
